OR2A25
Organism: Homo sapiens
Evidence: text mining, prediction, high-throughput screens or automatic expansion of pathway diagrams; not curated as such by hand
Identifier: A4D2G3
Protein name: Olfactory receptor 2A25

Text-mined or predicted regulation:
Transcription factors without a cited paper, each regulates transcription of OR2A25: CTCF, FOXA1 [PAZAR, DoRothEA confidence D]

Intercellular roles and location: cell surface, plasma membrane, receptor, transmembrane